LPS O-antigen biosynthesis in Phytopseudomonas flavescens

Class: Bacterial outer membrane biogenesis. Proteins placed by automatic annotation (unreviewed entries).

Member: dTDP-4-dehydrorhamnose reductase (EC 1.1.1.133). Genes: FHR27_003430 (A0A7Y9XNZ4), FHR27_003696 (A0A7Y9XPD1)
  dTDP-beta-L-rhamnose + NADP(+) = dTDP-4-dehydro-beta-L-rhamnose + NADPH + H(+) [RHEA:21796]
